N-glycan degradation in Sporothrix brasiliensis 5110

Class: Glycan metabolism. Proteins placed by automatic annotation (unreviewed entries).

Other members. Genes: SPBR_06577 (A0A0C2FCH7), SPBR_04125 (A0A0C2FRY3)
